# Pyrimidine metabolism - Gulosibacter sediminis
KEGG pathway gsd00240
Organism: Gulosibacter sediminis (Prokaryotes > Bacteria > Actinomycetota > Gulosibacter)
Projected from a reference pathway through KEGG orthologs, so not all of it need apply to this organism.
Class: Metabolism > Nucleotide metabolism

## Pyrimidine ribonucleotide biosynthesis, UMP => UDP/UTP,CDP/CTP (module M00052, complete in this genome)
(1) UMP <=> UDP. ATP + UMP <=> ADP + UDP (R00158, EC 2.7.4.22). Catalysed by uridylate kinase: pyrH (M3M28_02755).
(2) UDP <=> UTP. ATP + UDP <=> ADP + UTP (R00156, EC 2.7.4.6). Catalysed by nucleoside-diphosphate kinase: ndk (M3M28_09105).
(3) UTP => CTP. ATP + UTP + Ammonia <=> ADP + Orthophosphate + CTP (R00571, EC 6.3.4.2). Catalysed by CTP synthase: M3M28_08085. Alternatively: ATP + UTP + L-Glutamine + H2O <=> ADP + Orthophosphate + CTP + L-Glutamate (R00573, EC 6.3.4.2). Catalysed by CTP synthase: M3M28_08085.
(4) CTP <=> CDP. ATP + CDP <=> ADP + CTP (R00570, EC 2.7.4.6). Catalysed by nucleoside-diphosphate kinase: ndk.

## Deoxyribonucleotide biosynthesis, ADP/GDP/CDP/UDP => dATP/dGTP/dCTP/dUTP (module M00053, complete in this genome)
(1) ADP => dADP. dADP + Thioredoxin disulfide + H2O <=> Thioredoxin + ADP (R02017, EC 1.17.4.1). Catalysed by ribonucleoside-diphosphate reductase alpha chain: nrdE (M3M28_04145); ribonucleoside-diphosphate reductase beta chain: nrdF (M3M28_04165).
(2) dADP => dATP. ATP + dADP <=> ADP + dATP (R01137, EC 2.7.4.6). Catalysed by nucleoside-diphosphate kinase: ndk.
(3) New starting compound: GDP => dGDP. dGDP + Thioredoxin disulfide + H2O <=> GDP + Thioredoxin (R02019, EC 1.17.4.1). Catalysed by ribonucleoside-diphosphate reductase alpha chain: nrdE; ribonucleoside-diphosphate reductase beta chain: nrdF.
(4) dGDP => dGTP. ATP + dGDP <=> ADP + dGTP (R01857, EC 2.7.4.6). Catalysed by nucleoside-diphosphate kinase: ndk.
(5) New starting compound: CDP => dCDP. dCDP + Thioredoxin disulfide + H2O <=> Thioredoxin + CDP (R02024, EC 1.17.4.1). Catalysed by ribonucleoside-diphosphate reductase alpha chain: nrdE; ribonucleoside-diphosphate reductase beta chain: nrdF.
(6) dCDP <=> dCTP. ATP + dCDP <=> ADP + dCTP (R02326, EC 2.7.4.6). Catalysed by nucleoside-diphosphate kinase: ndk.
(7) New starting compound: UDP => dUDP. dUDP + Thioredoxin disulfide + H2O <=> Thioredoxin + UDP (R02018, EC 1.17.4.1). Catalysed by ribonucleoside-diphosphate reductase alpha chain: nrdE; ribonucleoside-diphosphate reductase beta chain: nrdF.
(8) dUDP <=> dUTP. ATP + dUDP <=> ADP + dUTP (R02331, EC 2.7.4.6). Catalysed by nucleoside-diphosphate kinase: ndk.

## De novo pyrimidine biosynthesis, glutamine (+ PRPP) => UMP (module M00051, partly present)
(1) L-Glutamine => Carbamoyl phosphate. 2 ATP + L-Glutamine + HCO3- + H2O <=> 2 ADP + Orthophosphate + L-Glutamate + Carbamoyl phosphate (R00575, EC 6.3.5.5). Catalysed by carbamoyl-phosphate synthase large subunit: carB (M3M28_06800), M3M28_09805; carbamoyl-phosphate synthase small subunit: carA (M3M28_06805).
(2) Carbamoyl phosphate => N-Carbamoyl-L-aspartate. Carbamoyl phosphate + L-Aspartate <=> Orthophosphate + N-Carbamoyl-L-aspartate (R01397, EC 2.1.3.2). Catalysed by aspartate carbamoyltransferase catalytic subunit: M3M28_06820.
(3) N-Carbamoyl-L-aspartate <=> (S)-Dihydroorotate. (S)-Dihydroorotate + H2O <=> N-Carbamoyl-L-aspartate (R01993, EC 3.5.2.3). Catalysed by dihydroorotase: M3M28_06815.
(4) (S)-Dihydroorotate <=> Orotate. (S)-Dihydroorotate + Quinone <=> Orotate + Hydroquinone (R01868, EC 1.3.5.2). Catalysed by dihydroorotate dehydrogenase: M3M28_07310.
(5) Orotate + 5-Phospho-alpha-D-ribose 1-diphosphate <=> Orotidine 5'-phosphate. Orotidine 5'-phosphate + Diphosphate <=> Orotate + 5-Phospho-alpha-D-ribose 1-diphosphate (R01870, EC 2.4.2.10). Catalysed by orotate phosphoribosyltransferase: pyrE (M3M28_00065).
(6) Orotidine 5'-phosphate => UMP. Orotidine 5'-phosphate <=> UMP + CO2 (R00965, EC 4.1.1.23). Catalysed by orotidine-5'-phosphate decarboxylase: pyrF (M3M28_06795).

## Pyrimidine deoxyribonucleotide biosynthesis, UDP => dTTP (module M00938, partly present)
(1) UDP => dUDP. Reaction R02018 (nrdE, nrdF), as in step 7 of module M00053.
(2) dUDP <=> dUTP. Reaction R02331 (ndk), as in step 8 of module M00053.
(3) dUTP => dUMP. dUTP + H2O <=> dUMP + Diphosphate (R02100, EC 3.6.1.23). Catalysed by dUTP diphosphatase: dut (M3M28_07100).
(4) dUMP => dTMP. 5,10-Methylenetetrahydrofolate + dUMP + NADPH + H+ <=> Tetrahydrofolate + dTMP + NADP+ (R06613, EC 2.1.1.148). Catalysed by thymidylate synthase (FAD): thyX (M3M28_05795).
(5) dTMP => dTDP. Reaction R02094. No gene is listed for this step.
(6) dTDP <=> dTTP. ATP + dTDP <=> ADP + dTTP (R02093, EC 2.7.4.6). Catalysed by nucleoside-diphosphate kinase: ndk.

## Pyrimidine degradation, uracil => beta-alanine, thymine => 3-aminoisobutanoate (module M00046, partly present)
(1) Uracil <=> 5,6-Dihydrouracil. Reaction R00978 or R00977. No gene is listed for this step.
(2) 5,6-Dihydrouracil <=> 3-Ureidopropionate. 5,6-Dihydrouracil + H2O <=> 3-Ureidopropionate (R02269, EC 3.5.2.2). Catalysed by dihydropyrimidinase: hydA (M3M28_11535).
(3) 3-Ureidopropionate => beta-Alanine. 3-Ureidopropionate + H2O <=> beta-Alanine + CO2 + Ammonia (R00905, EC 3.5.1.6). Catalysed by beta-ureidopropionase / N-carbamoyl-L-amino-acid hydrolase: M3M28_08345, M3M28_11810.
(4) New starting compound: Thymine <=> (R)-5,6-Dihydrothymine. Reaction R01415 or R11026. No gene is listed for this step.
(5) (R)-5,6-Dihydrothymine <=> (R)-3-Ureidoisobutyrate. (R)-5,6-Dihydrothymine + H2O <=> (R)-3-Ureidoisobutyrate (R03055, EC 3.5.2.2). Catalysed by dihydropyrimidinase: hydA.
(6) (R)-3-Ureidoisobutyrate => (R)-3-Amino-2-methylpropanoate. (R)-3-Ureidoisobutyrate + H2O <=> (R)-3-Amino-2-methylpropanoate + CO2 + Ammonia (R04666, EC 3.5.1.6). Catalysed by beta-ureidopropionase / N-carbamoyl-L-amino-acid hydrolase: M3M28_08345, M3M28_11810.

## Further reactions
Uracil => UMP. UMP + Diphosphate <=> Uracil + 5-Phospho-alpha-D-ribose 1-diphosphate (R00966, EC 2.4.2.9). Catalysed by uracil phosphoribosyltransferase: upp (M3M28_11355); pyrimidine operon attenuation protein / uracil phosphoribosyltransferase: pyrR (M3M28_06825).
UMP => Uridine. UMP + H2O <=> Uridine + Orthophosphate (R00963, EC 3.1.3.5). Catalysed by 5'-nucleotidase: M3M28_08305, M3M28_01340.
Uridine => UMP. ATP + Uridine <=> ADP + UMP (R00964, EC 2.7.1.48). Catalysed by uridine kinase: udk (M3M28_10705), M3M28_12015.
Uridine => UMP. UTP + Uridine <=> UDP + UMP (R00967). Catalysed by uridine kinase: udk, M3M28_12015.
Uridine => UMP. GTP + Uridine <=> GDP + UMP (R00968, EC 2.7.1.48). Catalysed by uridine kinase: udk, M3M28_12015.
Uridine => UMP. ITP + Uridine <=> IDP + UMP (R00970). Catalysed by uridine kinase: udk, M3M28_12015.
Uridine => UMP. dGTP + Uridine <=> dGDP + UMP (R01880). Catalysed by uridine kinase: udk, M3M28_12015.
Uridine => UMP. dTTP + Uridine <=> dTDP + UMP (R02097). Catalysed by uridine kinase: udk, M3M28_12015.
Uridine => UMP. dCTP + Uridine <=> dCDP + UMP (R02327). Catalysed by uridine kinase: udk, M3M28_12015.
Uridine => UMP. dUTP + Uridine <=> dUDP + UMP (R02332). Catalysed by uridine kinase: udk, M3M28_12015.
dUMP => Deoxyuridine. dUMP + H2O <=> Deoxyuridine + Orthophosphate (R02102, EC 3.1.3.5). Catalysed by 5'-nucleotidase: M3M28_08305, M3M28_01340.
Deoxyuridine => dUMP. ATP + Deoxyuridine <=> ADP + dUMP (R02099, EC 2.7.1.21). Catalysed by thymidine kinase: M3M28_10700.
Deoxyuridine <=> Uracil. Deoxyuridine + Orthophosphate <=> Uracil + 2-Deoxy-D-ribose 1-phosphate (R02484, EC 2.4.2.4). Catalysed by thymidine phosphorylase: M3M28_10395.
dTMP => Thymidine. dTMP + H2O <=> Thymidine + Orthophosphate (R01569, EC 3.1.3.5). Catalysed by 5'-nucleotidase: M3M28_08305, M3M28_01340.
Thymidine => dTMP. ATP + Thymidine <=> ADP + dTMP (R01567, EC 2.7.1.21). Catalysed by thymidine kinase: M3M28_10700.
Thymidine <=> Thymine + 2-Deoxy-D-ribose 1-phosphate. Thymidine + Orthophosphate <=> Thymine + 2-Deoxy-D-ribose 1-phosphate (R01570, EC 2.4.2.4). Catalysed by thymidine phosphorylase: M3M28_10395.
dTTP => dTMP. dTTP + H2O <=> dTMP + Diphosphate (R11323, EC 3.6.1.-). Catalysed by nucleoside triphosphate pyrophosphatase: M3M28_10290.
UTP => UMP. UTP + H2O <=> UMP + Diphosphate (R00662, EC 3.6.1.-). Catalysed by nucleoside triphosphate pyrophosphatase: M3M28_10290.
CTP => CMP. CTP + H2O <=> CMP + Diphosphate (R00515, EC 3.6.1.-). Catalysed by nucleoside triphosphate pyrophosphatase: M3M28_10290.
Cytidine => CMP. ATP + Cytidine <=> ADP + CMP (R00513, EC 2.7.1.48). Catalysed by uridine kinase: udk, M3M28_12015.
CMP => Cytidine. CMP + H2O <=> Cytidine + Orthophosphate (R00511, EC 3.1.3.5). Catalysed by 5'-nucleotidase: M3M28_08305, M3M28_01340.
Cytidine => CMP. UTP + Cytidine <=> UDP + CMP (R00516). Catalysed by uridine kinase: udk, M3M28_12015.
CMP <=> CDP. ATP + CMP <=> ADP + CDP (R00512, EC 2.7.4.25). Catalysed by CMP/dCMP kinase: cmk (M3M28_08040).
dCMP => Deoxycytidine. dCMP + H2O <=> Deoxycytidine + Orthophosphate (R01664, EC 3.1.3.5). Catalysed by 5'-nucleotidase: M3M28_08305, M3M28_01340.
dCMP <=> dCDP. ATP + dCMP <=> ADP + dCDP (R01665, EC 2.7.4.25). Catalysed by CMP/dCMP kinase: cmk.
2'-Deoxy-5-hydroxymethylcytidine-5'-diphosphate => 2'-Deoxy-5-hydroxymethylcytidine-5'-triphosphate. 2'-Deoxy-5-hydroxymethylcytidine-5'-diphosphate + ATP <=> 2'-Deoxy-5-hydroxymethylcytidine-5'-triphosphate + ADP (R00139, EC 2.7.4.6). Catalysed by nucleoside-diphosphate kinase: ndk.
Deoxycytidine => Deoxyuridine. Deoxycytidine + H2O <=> Deoxyuridine + Ammonia (R02485, EC 3.5.4.5). Catalysed by cytidine deaminase: M3M28_10400.
dCTP => dUTP. dCTP + H2O <=> dUTP + Ammonia (R02325, EC 3.5.4.13). Catalysed by dCTP deaminase: dcd (M3M28_11825).
Cytidine => CMP. GTP + Cytidine <=> GDP + CMP (R00517, EC 2.7.1.48). Catalysed by uridine kinase: udk, M3M28_12015.
Cytidine => CMP. dATP + Cytidine <=> dADP + CMP (R01548). Catalysed by uridine kinase: udk, M3M28_12015.
Cytidine => Uridine. Cytidine + H2O <=> Uridine + Ammonia (R01878, EC 3.5.4.5). Catalysed by cytidine deaminase: M3M28_10400.
Cytidine => CMP. dGTP + Cytidine <=> dGDP + CMP (R02091). Catalysed by uridine kinase: udk, M3M28_12015.
Cytidine => CMP. dCTP + Cytidine <=> dCDP + CMP (R02371). Catalysed by uridine kinase: udk, M3M28_12015.
Cytidine => CMP. dUTP + Cytidine <=> dUDP + CMP (R02372). Catalysed by uridine kinase: udk, M3M28_12015.

## Compounds on the reference map, across all species
UDP; DNA; RNA; CMP; CTP; L-Glutamine; UTP; Urea; beta-Alanine; UMP; Uracil; CDP; 5-Phospho-alpha-D-ribose 1-diphosphate; Carbamoyl phosphate; Thymine; Thymidine; 3-Oxopropanoate; dCMP; Orotate; Uridine; (S)-Dihydroorotate; dTDP; dTMP; dUMP; Cytosine; Malonate; 5,6-Dihydrouracil; N-Carbamoyl-L-aspartate; dCTP; dTTP; dUTP; Cytidine; Deoxyuridine; 2-Deoxy-D-ribose 1-phosphate; dCDP; Barbiturate; Deoxycytidine; 3',5'-Cyclic CMP; 3-Hydroxypropanoate; Orotidine 5'-phosphate; Pseudouridine 5'-phosphate; (R)-3-Amino-2-methylpropanoate; dUDP; 3'-UMP; Carbamate; Pseudouridine; Methylmalonate; 2',3'-Cyclic CMP; 2',3'-Cyclic UMP; 5-Methylcytosine; 3-Ureidopropionate; 5-Hydroxymethyldeoxycytidylate; 5-Methylbarbiturate; 3'-CMP; P1,P4-Bis(5'-uridyl) tetraphosphate; 2'-Deoxy-5-hydroxymethylcytidine-5'-diphosphate; 2'-Deoxy-5-hydroxymethylcytidine-5'-triphosphate; 3-Oxo-3-ureidopropanoate; (Z)-3-Ureidoacrylate peracid; (Z)-3-Peroxyaminoacrylate; Aminoacrylate; Ureidoacrylate; 3-Oxo-3-ureidoisobutyrate; (R)-5,6-Dihydrothymine; (R)-3-Ureidoisobutyrate; 3',5'-Cyclic UMP

## Modules complete in this genome
Pyrimidine ribonucleotide biosynthesis, UMP => UDP/UTP,CDP/CTP (M00052)
Deoxyribonucleotide biosynthesis, ADP/GDP/CDP/UDP => dATP/dGTP/dCTP/dUTP (M00053)

## Related pathways
Pentose phosphate pathway; Arginine biosynthesis; Alanine, aspartate and glutamate metabolism; Valine, leucine and isoleucine degradation; beta-Alanine metabolism
